A KEGG organism pathway
Organism: Luteimonas chenhongjianii (Prokaryotes > Bacteria > other Gammaproteobacteria > Luteimonas)
Derived from the reference map by orthology, which does not show that the pathway is active here.
Only part of this genome's gene assignments is listed here.

## Reaction sequence 1 (genes listed for only part of it)
1) D-Erythrose 4-phosphate <=> 4-Phospho-D-erythronate. Reaction R01825.
2) 4-Phospho-D-erythronate <=> 2-Oxo-3-hydroxy-4-phosphobutanoate. Reaction R04210.
3) 2-Oxo-3-hydroxy-4-phosphobutanoate <=> O-Phospho-4-hydroxy-L-threonine. O-Phospho-4-hydroxy-L-threonine + 2-Oxoglutarate <=> 2-Oxo-3-hydroxy-4-phosphobutanoate + L-Glutamate (R05085, EC 2.6.1.52). Catalysed by phosphoserine aminotransferase: CNR27_09150.
4) O-Phospho-4-hydroxy-L-threonine => 2-Amino-3-oxo-4-phosphonooxybutyrate. O-Phospho-4-hydroxy-L-threonine + NAD+ <=> 2-Amino-3-oxo-4-phosphonooxybutyrate + NADH + H+ (R05681, EC 1.1.1.262). Catalysed by 4-hydroxythreonine-4-phosphate dehydrogenase: pdxA (CNR27_05810).
5) 2-Amino-3-oxo-4-phosphonooxybutyrate => 3-Amino-2-oxopropyl phosphate. 2-Amino-3-oxo-4-phosphonooxybutyrate <=> 3-Amino-2-oxopropyl phosphate + CO2 (R07406, EC 1.1.1.262). Catalysed by 4-hydroxythreonine-4-phosphate dehydrogenase: pdxA.
6) 3-Amino-2-oxopropyl phosphate => Pyridoxine phosphate. Reaction R05838.
7) Pyridoxine phosphate => Pyridoxal phosphate. Pyridoxine phosphate + Oxygen <=> Hydrogen peroxide + Pyridoxal phosphate (R00278, EC 1.4.3.5). Catalysed by pyridoxamine 5'-phosphate oxidase: pdxH (CNR27_13505).

## Further reactions
* O-Phospho-4-hydroxy-L-threonine => 4-Hydroxy-L-threonine. O-Phospho-4-hydroxy-L-threonine + H2O <=> 4-Hydroxy-L-threonine + Orthophosphate (R05086, EC 4.2.3.1). Catalysed by threonine synthase: CNR27_01040.
* Pyridoxine <=> Pyridoxal. Pyridoxine + Oxygen <=> Pyridoxal + Hydrogen peroxide (R01711, EC 1.4.3.5). Catalysed by pyridoxamine 5'-phosphate oxidase: pdxH.
* Pyridoxamine phosphate => Pyridoxal phosphate. Pyridoxamine phosphate + H2O + Oxygen <=> Pyridoxal phosphate + Ammonia + Hydrogen peroxide (R00277, EC 1.4.3.5). Catalysed by pyridoxamine 5'-phosphate oxidase: pdxH.
* Pyridoxamine <=> Pyridoxal. Pyridoxamine + H2O + Oxygen <=> Pyridoxal + Ammonia + Hydrogen peroxide (R01710, EC 1.4.3.5). Catalysed by pyridoxamine 5'-phosphate oxidase: pdxH.

This pathway is Vitamin B6 metabolism - Luteimonas chenhongjianii.
KEGG pathway lum00750
Class: Metabolism > Metabolism of cofactors and vitamins
